Gene set: KEGG_L-IDITOL_2-DEHYDROGENASE
Species: Populus trichocarpa
Database: PlantGSEA
Description: L-iditol 2-dehydrogenase

Genes (1):
Potri.012G134900
